# Cysteine and methionine metabolism - Micromonospora carbonacea
KEGG pathway mcab00270
Organism: Micromonospora carbonacea (Prokaryotes > Bacteria > Actinomycetota > Micromonospora)
Projected from a reference pathway through KEGG orthologs, so not all of it need apply to this organism.
Class: Metabolism > Amino acid metabolism

## Methionine degradation (module M00035, complete in this genome)
1) L-Methionine => S-Adenosyl-L-methionine. Orthophosphate + Diphosphate + S-Adenosyl-L-methionine <=> ATP + L-Methionine + H2O (R00177, EC 2.5.1.6). Catalysed by S-adenosylmethionine synthetase: HXZ27_01370, HXZ27_06225, HXZ27_20505.
2) S-Adenosyl-L-methionine => S-Adenosyl-L-homocysteine. S-Adenosyl-L-methionine + DNA cytosine <=> S-Adenosyl-L-homocysteine + 5-Methylcytosine in DNA (R04858, EC 2.1.1.37). Catalysed by DNA (cytosine-5)-methyltransferase 1: dcm (HXZ27_01280).
3) S-Adenosyl-L-homocysteine => L-Homocysteine. S-Adenosyl-L-homocysteine + H2O <=> Adenosine + L-Homocysteine (R00192, EC 3.13.2.1). Catalysed by adenosylhomocysteinase: HXZ27_06500.
4) L-Serine + L-Homocysteine => L-Cystathionine. L-Serine + L-Homocysteine <=> L-Cystathionine + H2O (R01290, EC 4.2.1.22). Catalysed by cystathionine beta-synthase: HXZ27_05460.

## Methionine biosynthesis, aspartate => homoserine => methionine (module M00017, partly present)
1) L-Aspartate => 4-Phospho-L-aspartate. ATP + L-Aspartate <=> ADP + 4-Phospho-L-aspartate (R00480, EC 2.7.2.4). Catalysed by aspartate kinase: HXZ27_29695.
2) 4-Phospho-L-aspartate => L-Aspartate 4-semialdehyde. L-Aspartate 4-semialdehyde + Orthophosphate + NADP+ <=> 4-Phospho-L-aspartate + NADPH + H+ (R02291, EC 1.2.1.11). Catalysed by aspartate-semialdehyde dehydrogenase: HXZ27_25420, HXZ27_29690.
3) L-Aspartate 4-semialdehyde <=> L-Homoserine. L-Homoserine + NAD+ <=> L-Aspartate 4-semialdehyde + NADH + H+ (R01773, EC 1.1.1.3). Catalysed by homoserine dehydrogenase: HXZ27_25960. Alternatively: L-Homoserine + NADP+ <=> L-Aspartate 4-semialdehyde + NADPH + H+ (R01775, EC 1.1.1.3). Catalysed by homoserine dehydrogenase: HXZ27_25960.
4) L-Homoserine <=> O-Succinyl-L-homoserine. Reaction R01777. No gene is listed for this step.
5) O-Succinyl-L-homoserine => L-Cystathionine. O-Succinyl-L-homoserine + L-Cysteine <=> L-Cystathionine + Succinate (R03260, EC 2.5.1.48). Catalysed by cystathionine gamma-synthase: HXZ27_05540.
6) From the product of step 3: L-Homoserine => O-Phospho-L-homoserine. ATP + L-Homoserine <=> ADP + O-Phospho-L-homoserine (R01771, EC 2.7.1.39). Catalysed by homoserine kinase: HXZ27_25930.
7) O-Phospho-L-homoserine => L-Cystathionine. Reaction R13363. No gene is listed for this step.
8) L-Cystathionine => L-Homocysteine. Reaction R01286. No gene is listed for this step.
9) L-Homocysteine => L-Methionine. 5-Methyltetrahydrofolate + L-Homocysteine <=> Tetrahydrofolate + L-Methionine (R00946, EC 2.1.1.13). Catalysed by 5-methyltetrahydrofolate--homocysteine methyltransferase: metH (HXZ27_17685), metH (HXZ27_18010). Alternatively: 5-Methyltetrahydropteroyltri-L-glutamate + L-Homocysteine <=> Tetrahydropteroyltri-L-glutamate + L-Methionine (R04405, EC 2.1.1.14). Catalysed by 5-methyltetrahydropteroyltriglutamate--homocysteine methyltransferase: metE (HXZ27_03535).

## Further reactions
S-Adenosyl-L-methionine => S-Adenosylmethioninamine. S-Adenosyl-L-methionine + H+ <=> S-Adenosylmethioninamine + CO2 (R00178, EC 4.1.1.50). Catalysed by S-adenosylmethionine decarboxylase: HXZ27_06345.
S-Adenosylmethioninamine => 5'-Methylthioadenosine. S-Adenosylmethioninamine + Putrescine <=> 5'-Methylthioadenosine + Spermidine (R01920, EC 2.5.1.16). Catalysed by spermidine synthase: HXZ27_00630.
5'-Methylthioadenosine => 5-Methylthio-D-ribose. 5'-Methylthioadenosine + H2O <=> Adenine + 5-Methylthio-D-ribose (R01401, EC 3.2.2.9). Catalysed by adenosylhomocysteine nucleosidase: HXZ27_05610.
5'-Methylthioadenosine => S-Methyl-5-thio-D-ribose 1-phosphate. 5'-Methylthioadenosine + Orthophosphate <=> Adenine + S-Methyl-5-thio-D-ribose 1-phosphate (R01402, EC 2.4.2.28). Catalysed by 5'-methylthioadenosine phosphorylase: HXZ27_06625.
S-Adenosyl-L-homocysteine => S-Ribosyl-L-homocysteine. S-Adenosyl-L-homocysteine + H2O <=> S-Ribosyl-L-homocysteine + Adenine (R00194, EC 3.2.2.9). Catalysed by adenosylhomocysteine nucleosidase: HXZ27_05610.
L-Cystathionine <=> L-Cysteine. L-Cystathionine + H2O <=> L-Cysteine + Ammonia + 2-Oxobutanoate (R01001, EC 4.4.1.1). Catalysed by cystathionine gamma-lyase: HXZ27_07920.
O-Acetyl-L-serine + Hydrogen sulfide => L-Cysteine. O-Acetyl-L-serine + Hydrogen sulfide <=> L-Cysteine + Acetate (R00897, EC 2.5.1.47). Catalysed by cysteine synthase: HXZ27_01755.
L-Methionine => Methanethiol. L-Methionine + H2O <=> Methanethiol + Ammonia + 2-Oxobutanoate (R00654, EC 4.4.1.11). Catalysed by methionine-gamma-lyase: HXZ27_22235.
5'-Methylthioadenosine => 5'-S-Methyl-5'-thioinosine. 5'-Methylthioadenosine + H2O <=> 5'-S-Methyl-5'-thioinosine + Ammonia (R09660, EC 3.5.4.31). Catalysed by 5-methylthioadenosine/S-adenosylhomocysteine deaminase: HXZ27_12905, HXZ27_14795, HXZ27_16565, HXZ27_23835.
S-Inosyl-L-homocysteine => S-Adenosyl-L-homocysteine. S-Adenosyl-L-homocysteine + H2O <=> S-Inosyl-L-homocysteine + Ammonia (R00193, EC 3.5.4.28). Catalysed by 5-methylthioadenosine/S-adenosylhomocysteine deaminase: HXZ27_12905, HXZ27_14795, HXZ27_16565, HXZ27_23835.
O-Acetyl-L-homoserine => L-Homocysteine. O-Acetyl-L-homoserine + Thiosulfate + Thioredoxin + H+ <=> L-Homocysteine + Sulfite + Thioredoxin disulfide + Acetate (R02026). Catalysed by cystathionine gamma-synthase: HXZ27_05540.
O-Acetyl-L-homoserine => L-Cystathionine. O-Acetyl-L-homoserine + L-Cysteine <=> L-Cystathionine + Acetate (R03217, EC 2.5.1.48). Catalysed by cystathionine gamma-synthase: HXZ27_05540.
O-Succinyl-L-homoserine => 2-Oxobutanoate. O-Succinyl-L-homoserine + H2O <=> 2-Oxobutanoate + Succinate + Ammonia (R00999, EC 2.5.1.48). Catalysed by cystathionine gamma-synthase: HXZ27_05540.
2-Oxobutanoate <=> (S)-2-Aminobutanoate. (S)-2-Aminobutanoate + 2-Oxoglutarate <=> 2-Oxobutanoate + L-Glutamate (R10991, EC 2.6.1.42). Catalysed by branched-chain amino acid aminotransferase: HXZ27_07760, HXZ27_30055.
(S)-2-Aminobutanoate => gamma-L-Glutamyl-L-2-aminobutyrate. ATP + L-Glutamate + (S)-2-Aminobutanoate <=> ADP + Orthophosphate + gamma-L-Glutamyl-L-2-aminobutyrate (R10993, EC 6.3.2.2). Catalysed by glutamate---cysteine ligase: egtA (HXZ27_18510).
O-Succinyl-L-homoserine => L-Homocysteine. O-Succinyl-L-homoserine + Hydrogen sulfide <=> L-Homocysteine + Succinate (R01288, EC 2.5.1.48). Catalysed by cystathionine gamma-synthase: HXZ27_05540.
L-Cysteine <=> Pyruvate. L-Cysteine + H2O <=> Hydrogen sulfide + Pyruvate + Ammonia (R00782, EC 4.4.1.1). Catalysed by cystathionine gamma-lyase: HXZ27_07920.
Mercaptopyruvate => Pyruvate. Mercaptopyruvate + Thioredoxin <=> Hydrogen sulfide + Pyruvate + Thioredoxin disulfide (R03105, EC 2.8.1.2). Catalysed by thiosulfate/3-mercaptopyruvate sulfurtransferase: HXZ27_00145, HXZ27_09145, HXZ27_28560.
L-Cystine => Thiocysteine. L-Cystine + H2O <=> Pyruvate + Ammonia + Thiocysteine (R02408, EC 4.4.1.1). Catalysed by cystathionine gamma-lyase: HXZ27_07920.
L-Serine => Dehydroalanine. L-Serine <=> Dehydroalanine + H2O (R00590, EC 4.3.1.17). Catalysed by L-serine dehydratase: HXZ27_02800.
O-Phospho-L-serine <=> 3-Phosphonooxypyruvate. O-Phospho-L-serine + 2-Oxoglutarate <=> 3-Phosphonooxypyruvate + L-Glutamate (R04173, EC 2.6.1.52). Catalysed by phosphoserine aminotransferase: HXZ27_02725.
3-Phosphonooxypyruvate <=> 3-Phospho-D-glycerate. 3-Phospho-D-glycerate + NAD+ <=> 3-Phosphonooxypyruvate + NADH + H+ (R01513, EC 1.1.1.95). Catalysed by D-3-phosphoglycerate dehydrogenase / 2-oxoglutarate reductase: HXZ27_07740, HXZ27_16345.
O-Phospho-L-serine => L-Cysteine. O-Phospho-L-serine + Hydrogen sulfide <=> L-Cysteine + Orthophosphate (R07274, EC 2.5.1.47). Catalysed by cysteine synthase: HXZ27_01755.
O-Phospho-L-serine => S-Sulfo-L-cysteine. O-Phospho-L-serine + Thiosulfate <=> S-Sulfo-L-cysteine + Orthophosphate (R12092, EC 2.8.5.1). Catalysed by S-sulfo-L-cysteine synthase (3-phospho-L-serine-dependent): HXZ27_18850.
(2R)-3-Sulfolactate <=> 3-Sulfopyruvate. (2R)-3-Sulfolactate + NAD+ <=> 3-Sulfopyruvate + NADH + H+ (R07136, EC 1.1.1.37). Catalysed by malate dehydrogenase: mdh (HXZ27_26960).

## Modules complete in this genome
Methionine degradation (M00035)
Cysteine biosynthesis, homocysteine + serine => cysteine (M00338)
